Organism: Rattus norvegicus (translated from human by orthology)
Evidence: text mining, prediction, high-throughput screens or automatic expansion of pathway diagrams; not curated as such by hand

Text-mined or predicted regulation:
- Transcription factors without a cited paper, each regulates transcription of [this gene product]: A0A0G2JXN7, Batf, Bcl11a, Chd2, Ep300, Nfkb1, Sp1, Tcf12 [ENCODE-distal]; A0A8I5ZMQ8, A6IHU9, Egr1, Esr1, Foxa1, Gata2, Gata3, Tfap2c [PAZAR, DoRothEA confidence D]; Sp3 [RegNetwork, TRED, DoRothEA confidence D]; Spi1 [ENCODE-distal, PAZAR, DoRothEA confidence D]

Target: Calcr
Identifier: A0A0H2UHI1